DTMP biosynthesis via salvage pathway in Paradevosia tibetensis

Class: Pyrimidine metabolism. Proteins placed by automatic annotation (unreviewed entries).

Sub-pathway: dTMP from thymine
Step 1 of 2: thymidine phosphorylase (EC 2.4.2.4); pyrimidine-nucleoside phosphorylase (EC 2.4.2.2). Genes: deoA (FNA67_00550, A0A5B9DVI0)
  thymidine + phosphate = 2-deoxy-alpha-D-ribose 1-phosphate + thymine [RHEA:16037]
